# Nicotinate and nicotinamide metabolism - Rhodothermus marinus DSM 4252
KEGG pathway rmr00760
Organism: Rhodothermus marinus DSM 4252 (Prokaryotes > Bacteria > Rhodothermota > Rhodothermus)
The steps and any description are KEGG's general ones. This genome's genes are matched to them by orthology.
Class: Metabolism > Metabolism of cofactors and vitamins

NAD biosynthesis, aspartate => quinolinate => NAD (module M00115, complete in this genome)
1) L-Aspartate => Iminoaspartate. L-Aspartate + Oxygen <=> Iminoaspartate + Hydrogen peroxide (R00481, EC 1.4.3.16). Catalysed by L-aspartate oxidase: Rmar_1306.
2) Iminoaspartate => Quinolinate. Quinolinate + 2 H2O + Orthophosphate <=> Iminoaspartate + Glycerone phosphate (R04292, EC 2.5.1.72). Catalysed by quinolinate synthase: Rmar_1795.
3) Quinolinate => Nicotinate D-ribonucleotide. Nicotinate D-ribonucleotide + Diphosphate + CO2 <=> Quinolinate + 5-Phospho-alpha-D-ribose 1-diphosphate (R03348, EC 2.4.2.19). Catalysed by nicotinate-nucleotide pyrophosphorylase (carboxylating): Rmar_0217.
4) Nicotinate D-ribonucleotide <=> Deamino-NAD+. ATP + Nicotinate D-ribonucleotide <=> Diphosphate + Deamino-NAD+ (R03005, EC 2.7.7.18). Catalysed by nicotinate-nucleotide adenylyltransferase: Rmar_0680.
5) Deamino-NAD+ => NAD+. ATP + Deamino-NAD+ + L-Glutamine + H2O <=> AMP + Diphosphate + NAD+ + L-Glutamate (R00257, EC 6.3.5.1). Catalysed by NAD+ synthase (glutamine-hydrolysing): Rmar_2312.

Further reactions
  Succinate semialdehyde => Succinate. Succinate semialdehyde + NAD+ + H2O <=> Succinate + NADH + H+ (R00713, EC 1.2.1.16). Catalysed by succinate-semialdehyde dehydrogenase / glutarate-semialdehyde dehydrogenase: Rmar_2008.
  Succinate semialdehyde => Succinate. Succinate semialdehyde + NADP+ + H2O <=> Succinate + NADPH + H+ (R00714, EC 1.2.1.16, 1.2.1.79). Catalysed by succinate-semialdehyde dehydrogenase / glutarate-semialdehyde dehydrogenase: Rmar_2008.
  Nicotinate D-ribonucleotide <=> Nicotinate. Nicotinate D-ribonucleotide + Diphosphate + ADP + Orthophosphate <=> Nicotinate + 5-Phospho-alpha-D-ribose 1-diphosphate + ATP + H2O + H+ (R01724, EC 6.3.4.21). Catalysed by nicotinate phosphoribosyltransferase: Rmar_0195.
  Nicotinate D-ribonucleotide => Nicotinate D-ribonucleoside. Nicotinate D-ribonucleotide + H2O <=> Nicotinate D-ribonucleoside + Orthophosphate (R03346, EC 3.1.3.5). Catalysed by 5'/3'-nucleotidase: Rmar_1955.
  Nicotinate D-ribonucleoside <=> Nicotinate. Nicotinate D-ribonucleoside + Orthophosphate <=> Nicotinate + alpha-D-Ribose 1-phosphate + H+ (R02295, EC 2.4.2.1). Catalysed by purine-nucleoside phosphorylase: Rmar_0664, Rmar_2166.
  Nicotinamide => Nicotinate. Nicotinamide + H2O <=> Nicotinate + Ammonia (R01268, EC 3.5.1.19). Catalysed by nicotinamidase/pyrazinamidase: Rmar_0822.
  Nicotinamide D-ribonucleotide <=> NAD+. ATP + Nicotinamide D-ribonucleotide <=> Diphosphate + NAD+ (R00137, EC 2.7.7.18). Catalysed by nicotinate-nucleotide adenylyltransferase: Rmar_0680.
  NAD+ => NADP+. ATP + NAD+ <=> ADP + NADP+ (R00104, EC 2.7.1.23). Catalysed by NAD+ kinase: Rmar_1525.
  NAD+ => Nicotinamide. NAD+ + Histone N6-acetyl-L-lysine + H2O <=> Nicotinamide + Histone-L-lysine + O-Acetyl-ADP-ribose + H+ (R10633, EC 2.3.1.286). Catalysed by NAD-dependent protein deacetylase/lipoamidase: Rmar_2323.
  NAD+ => Nicotinamide. NAD+ + Protein N6-acetyl-L-lysine + H2O <=> Nicotinamide + Protein lysine + O-Acetyl-ADP-ribose + H+ (R10634, EC 2.3.1.286). Catalysed by NAD-dependent protein deacetylase/lipoamidase: Rmar_2323.
  NAD+ <=> NADP+. NADPH + NAD+ + H+ <=> NADP+ + NADH + H+ (R13176, EC 7.1.1.1). Catalysed by proton-translocating NAD(P)+ transhydrogenase subunit alpha: Rmar_2171, Rmar_2172; proton-translocating NAD(P)+ transhydrogenase subunit beta: Rmar_2170.
  Nicotinamide D-ribonucleotide => Nicotinamide-beta-riboside. Nicotinamide D-ribonucleotide + H2O <=> Nicotinamide-beta-riboside + Orthophosphate (R02323, EC 3.1.3.5). Catalysed by 5'/3'-nucleotidase: Rmar_1955.
  Nicotinamide-beta-riboside <=> Nicotinamide. Nicotinamide-beta-riboside + Orthophosphate <=> Nicotinamide + alpha-D-Ribose 1-phosphate (R02294, EC 2.4.2.1). Catalysed by purine-nucleoside phosphorylase: Rmar_0664, Rmar_2166.

Modules complete in this genome
  NAD biosynthesis, aspartate => quinolinate => NAD (M00115)
